A KEGG organism pathway
Organism: Asterias amurensis (Northern Pacific seastar) (Eukaryotes > Animals > other Deuterostomes > Echinoderms)
The steps and any description are KEGG's general ones. This genome's genes are matched to them by orthology.
Only part of this genome's gene assignments is listed here.

Reactions:
* Lc4Cer => 3'-isoLM1. CMP-N-acetylneuraminate + Lc4Cer <=> CMP + 3'-isoLM1 (R06153, EC 2.4.3.6). Catalysed by N-acetyllactosaminide alpha-2,3-sialyltransferase (sialyltransferase 6): 139935429.
* Sialyl-3-paragloboside => 3',8'-LD1. CMP-N-acetylneuraminate + Sialyl-3-paragloboside <=> CMP + 3',8'-LD1 (R06032, EC 2.4.3.8). Catalysed by alpha-N-acetylneuraminate alpha-2,8-sialyltransferase (sialyltransferase 8A): 139950707.

This pathway is Glycosphingolipid biosynthesis - lacto and neolacto series - Asterias amurensis (Northern Pacific seastar).
KEGG pathway aamu00601
Class: Metabolism > Glycan biosynthesis and metabolism
